One subsystem of Bipolaris_sorokiniana_COBRApy_compatible (JorgeAEP/JorgeEspejel_MasterThesis), a genome-scale metabolic model of Bipolaris sorokiniana: 19 reactions and 22 genes.

1. (S)-malate:NAD+ oxidoreductase (decarboxylating), EC 1.1.1.38, 1.1.1.39
   NAD+ + (S)-Malate <=> NADH + CO2 + Pyruvate + H+  (system)
   Genes: COCSADRAFT_186361 or COCSADRAFT_85454
   Note: Included by getKEGGModelForOrganism (using HMMs)

2. (S)-malate:NADP+ oxidoreductase(oxaloacetate-decarboxylating), EC 1.1.1.40
   NADP+ + (S)-Malate <=> NADPH + CO2 + Pyruvate + H+  (system)
   Genes: COCSADRAFT_186361 or COCSADRAFT_85454
   Note: Included by getKEGGModelForOrganism (using HMMs)

3. L-alanine:2-oxoglutarate aminotransferase, EC 2.6.1.2
   2-Oxoglutarate + L-Alanine <=> Pyruvate + L-Glutamate  (system)
   Genes: COCSADRAFT_36816
   Note: Included by getKEGGModelForOrganism (using HMMs)

4. L-aspartate:2-oxoglutarate aminotransferase, EC 2.6.1.1
   2-Oxoglutarate + L-Aspartate <=> L-Glutamate + Oxaloacetate  (system)
   Genes: COCSADRAFT_32068 or COCSADRAFT_140624
   Note: Included by getKEGGModelForOrganism (using HMMs)

5. ATP:oxaloacetate carboxy-lyase (transphosphorylating;phosphoenolpyruvate-forming), EC 4.1.1.49
   ATP + Oxaloacetate <=> ADP + CO2 + Phosphoenolpyruvate  (system)
   Genes: COCSADRAFT_79334
   Note: Included by getKEGGModelForOrganism (using HMMs)

6. (S)-malate:NAD+ oxidoreductase, EC 1.1.1.37, 1.1.1.299
   NAD+ + (S)-Malate <=> NADH + Oxaloacetate + H+  (system)
   Genes: COCSADRAFT_38228 or COCSADRAFT_34301
   Note: Included by getKEGGModelForOrganism (using HMMs)

7. D-fructose-1,6-bisphosphate 1-phosphohydrolase, EC 3.1.3.11
   H2O + D-Fructose 1,6-bisphosphate <=> Orthophosphate + D-Fructose 6-phosphate  (system)
   Genes: COCSADRAFT_108506
   Note: Included by getKEGGModelForOrganism (using HMMs)

8. D-fructose 6-phosphate:D-glyceraldehyde-3-phosphate glycolaldehyde transferase, EC 2.2.1.1
   D-Fructose 6-phosphate + D-Glyceraldehyde 3-phosphate <=> D-Xylulose 5-phosphate + D-Erythrose 4-phosphate  (system)
   Genes: COCSADRAFT_36437
   Note: Included by getKEGGModelForOrganism (using HMMs)

9. D-ribulose-5-phosphate 3-epimerase, EC 5.1.3.1
   D-Ribulose 5-phosphate <=> D-Xylulose 5-phosphate  (system)
   Genes: COCSADRAFT_38082
   Note: Included by getKEGGModelForOrganism (using HMMs)

10. sedoheptulose-7-phosphate:D-glyceraldehyde-3-phosphate glycolaldehyde transferase, EC 2.2.1.1
   D-Glyceraldehyde 3-phosphate + Sedoheptulose 7-phosphate <=> D-Ribose 5-phosphate + D-Xylulose 5-phosphate  (system)
   Genes: COCSADRAFT_36437
   Note: Included by getKEGGModelForOrganism (using HMMs)

11. D-ribose-5-phosphate aldose-ketose-isomerase, EC 5.3.1.6
   D-Ribose 5-phosphate <=> D-Ribulose 5-phosphate  (system)
   Genes: COCSADRAFT_76898 or COCSADRAFT_359344
   Note: Included by getKEGGModelForOrganism (using HMMs)

12. sedoheptulose 1,7-bisphosphate D-glyceraldehyde-3-phosphate-lyase, EC 4.1.2.13
   Sedoheptulose 1,7-bisphosphate <=> Glycerone phosphate + D-Erythrose 4-phosphate  (system)
   Genes: COCSADRAFT_39837 or COCSADRAFT_35847 or COCSADRAFT_36944
   Note: Included by getKEGGModelForOrganism (using HMMs)

13. D-glyceraldehyde-3-phosphate aldose-ketose-isomerase, EC 5.3.1.1
   D-Glyceraldehyde 3-phosphate <=> Glycerone phosphate  (system)
   Genes: COCSADRAFT_36280
   Note: Included by getKEGGModelForOrganism (using HMMs)

14. D-fructose-1,6-bisphosphate D-glyceraldehyde-3-phosphate-lyase (glycerone-phosphate-forming), EC 4.1.2.13
   D-Fructose 1,6-bisphosphate <=> Glycerone phosphate + D-Glyceraldehyde 3-phosphate  (system)
   Genes: COCSADRAFT_39837 or COCSADRAFT_35847 or COCSADRAFT_36944
   Note: Included by getKEGGModelForOrganism (using HMMs)

15. D-glyceraldehyde-3-phosphate:NAD+ oxidoreductase (phosphorylating), EC 1.2.1.12, 1.2.1.59
   NAD+ + Orthophosphate + D-Glyceraldehyde 3-phosphate <=> NADH + H+ + 3-Phospho-D-glyceroyl phosphate  (system)
   Genes: COCSADRAFT_41141
   Note: Included by getKEGGModelForOrganism (using HMMs)

16. D-glyceraldehyde-3-phosphate:NADP+ oxidoreductase (phosphorylating), EC 1.2.1.13, 1.2.1.59
   NADP+ + Orthophosphate + D-Glyceraldehyde 3-phosphate <=> NADPH + H+ + 3-Phospho-D-glyceroyl phosphate  (system)
   Genes: COCSADRAFT_41141
   Note: Included by getKEGGModelForOrganism (using HMMs)

17. ATP:3-phospho-D-glycerate 1-phosphotransferase, EC 2.7.2.3
   ATP + 3-Phospho-D-glycerate <=> ADP + 3-Phospho-D-glyceroyl phosphate  (system)
   Genes: COCSADRAFT_344235
   Note: Included by getKEGGModelForOrganism (using HMMs)

18. sedoheptulose-7-phosphate:D-glyceraldehyde-3-phosphate glyceronetransferase, EC 2.2.1.2
   D-Glyceraldehyde 3-phosphate + Sedoheptulose 7-phosphate <=> D-Fructose 6-phosphate + D-Erythrose 4-phosphate  (system)
   Genes: COCSADRAFT_37458 or COCSADRAFT_355248
   Note: Included by getKEGGModelForOrganism (using HMMs)

19. sedoheptulose 1,7-bisphosphate 1-phosphohydrolase, EC 3.1.3.11, 3.1.3.37
   H2O + Sedoheptulose 1,7-bisphosphate <=> Orthophosphate + Sedoheptulose 7-phosphate  (system)
   Genes: COCSADRAFT_41694
   Note: Included by getKEGGModelForOrganism (using HMMs)

Subsystem: Carbon fixation by Calvin cycle